Coenzyme F420 biosynthesis in Phytoactinopolyspora halotolerans

Class: Cofactor biosynthesis. Proteins placed by automatic annotation (unreviewed entries).

Member: phosphoenolpyruvate guanylyltransferase (EC 2.7.7.105). Genes: cofC (G1H10_25985, A0A6L9SGR8)
  phosphoenolpyruvate + GTP + H(+) = enolpyruvoyl-2-diphospho-5'-guanosine + diphosphate [RHEA:30519]
